# Arginine and proline metabolism - Agrobacterium cucumeris
KEGG pathway acuc00330
Organism: Agrobacterium cucumeris (Prokaryotes > Bacteria > Alphaproteobacteria > Agrobacterium)
The steps and any description are KEGG's general ones. This genome's genes are matched to them by orthology.
Class: Metabolism > Amino acid metabolism

Proline biosynthesis, glutamate => proline (module M00015, complete in this genome)
1) L-Glutamate => L-Glutamyl 5-phosphate. ATP + L-Glutamate <=> ADP + L-Glutamyl 5-phosphate (R00239, EC 2.7.2.11). Catalysed by glutamate 5-kinase: proB (KZ699_12500).
2) L-Glutamyl 5-phosphate => L-Glutamate 5-semialdehyde. L-Glutamate 5-semialdehyde + Orthophosphate + NADP+ <=> L-Glutamyl 5-phosphate + NADPH + H+ (R03313, EC 1.2.1.41). Catalysed by glutamate-5-semialdehyde dehydrogenase: KZ699_12495.
3) L-Glutamate 5-semialdehyde <=> (S)-1-Pyrroline-5-carboxylate. L-Glutamate 5-semialdehyde <=> (S)-1-Pyrroline-5-carboxylate + H2O (R03314). Non-enzymatic.
4) (S)-1-Pyrroline-5-carboxylate <=> L-Proline. L-Proline + NADP+ <=> (S)-1-Pyrroline-5-carboxylate + NADPH + H+ (R01251, EC 1.5.1.2). Catalysed by pyrroline-5-carboxylate reductase: proC (KZ699_09490), KZ699_20205.

Polyamine biosynthesis, arginine => ornithine => putrescine (module M00134, complete in this genome)
1) L-Arginine => L-Ornithine. L-Arginine + H2O <=> L-Ornithine + Urea (R00551, EC 3.5.3.1). Catalysed by arginase: rocF (KZ699_20385).
2) L-Ornithine => Putrescine. L-Ornithine <=> Putrescine + CO2 (R00670, EC 4.1.1.17). Catalysed by ornithine decarboxylase: odc2 (KZ699_15435).

Proline degradation, proline => glutamate (module M00970, complete in this genome)
1) L-Proline => (S)-1-Pyrroline-5-carboxylate. L-Proline + Quinone <=> (S)-1-Pyrroline-5-carboxylate + Hydroquinone (R01253, EC 1.5.5.2). Catalysed by RHH-type transcriptional regulator, proline utilization regulon repressor / proline dehydrogenase / delta 1-pyrroline-5-carboxylate dehydrogenase: putA (KZ699_21080).
2) (S)-1-Pyrroline-5-carboxylate <=> L-Glutamate 5-semialdehyde. L-Glutamate 5-semialdehyde <=> (S)-1-Pyrroline-5-carboxylate + H2O (R03314). Non-enzymatic.
3) L-Glutamate 5-semialdehyde => L-Glutamate. L-Glutamate 5-semialdehyde + NADP+ + H2O <=> L-Glutamate + NADPH + H+ (R13148, EC 1.2.1.88). Catalysed by RHH-type transcriptional regulator, proline utilization regulon repressor / proline dehydrogenase / delta 1-pyrroline-5-carboxylate dehydrogenase: putA.

Further reactions
  Agmatine => Putrescine. Agmatine + H2O <=> Putrescine + Urea (R01157, EC 3.5.3.11). Catalysed by agmatinase: speB (KZ699_04830).
  N4-Acetylaminobutanal => 4-Acetamidobutanoate. N4-Acetylaminobutanal + NAD+ + H2O <=> 4-Acetamidobutanoate + NADH + H+ (R05050, EC 1.2.1.3). Catalysed by aldehyde dehydrogenase (NAD+): KZ699_16885.
  gamma-L-Glutamylputrescine => gamma-Glutamyl-gamma-aminobutyraldehyde. gamma-L-Glutamylputrescine + H2O + Oxygen <=> gamma-Glutamyl-gamma-aminobutyraldehyde + Ammonia + Hydrogen peroxide (R07415, EC 1.4.3.-). Catalysed by gamma-glutamylputrescine oxidase: KZ699_01530, KZ699_13700.
  (S)-1-Pyrroline-5-carboxylate <=> L-Proline. L-Proline + NAD+ <=> (S)-1-Pyrroline-5-carboxylate + NADH + H+ (R01248, EC 1.5.1.2). Catalysed by pyrroline-5-carboxylate reductase: proC, KZ699_20205.
  4-Guanidinobutanamide => 4-Guanidinobutanoate. 4-Guanidinobutanamide + H2O <=> 4-Guanidinobutanoate + Ammonia (R03180, EC 3.5.1.4). Catalysed by amidase: KZ699_24590.
  Agmatine => N-Carbamoylputrescine. Agmatine + H2O <=> N-Carbamoylputrescine + Ammonia (R01416, EC 3.5.3.12). Catalysed by agmatine deiminase: KZ699_19060.
  4-Aminobutyraldehyde => 4-Aminobutanoate. 4-Aminobutyraldehyde + NADP+ + H2O <=> 4-Aminobutanoate + NADPH + H+ (R01986, EC 1.2.1.3). Catalysed by aldehyde dehydrogenase (NAD+): KZ699_16885.
  4-Aminobutyraldehyde => 4-Aminobutanoate. 4-Aminobutyraldehyde + NAD+ + H2O <=> 4-Aminobutanoate + NADH + H+ (R02549, EC 1.2.1.3). Catalysed by aldehyde dehydrogenase (NAD+): KZ699_16885.
  Putrescine => 4-Aminobutyraldehyde. Putrescine + Pyruvate <=> 4-Aminobutyraldehyde + L-Alanine (R08714, EC 2.6.1.113). Catalysed by putrescine---pyruvate transaminase: KZ699_03660.
  Carboxyspermidine => Spermidine. Carboxyspermidine <=> Spermidine + CO2 (R09081, EC 4.1.1.96). Catalysed by carboxynorspermidine decarboxylase: nspC (KZ699_21135).
  Creatinine <=> Creatine. Creatinine + H2O <=> Creatine (R01884, EC 3.5.2.10). Catalysed by creatinine amidohydrolase: KZ699_22530.
  N-Methylhydantoin <=> N-Carbamoylsarcosine. ATP + N-Methylhydantoin + 2 H2O <=> ADP + Orthophosphate + N-Carbamoylsarcosine (R03187, EC 3.5.2.14). Catalysed by N-methylhydantoinase A: KZ699_24975, KZ699_25820; N-methylhydantoinase B: KZ699_24980, KZ699_25815.
  L-Glutamate 5-semialdehyde => L-Glutamate. L-Glutamate 5-semialdehyde + NAD+ + H2O <=> L-Glutamate + NADH + H+ (R00245, EC 1.2.1.88). Catalysed by RHH-type transcriptional regulator, proline utilization regulon repressor / proline dehydrogenase / delta 1-pyrroline-5-carboxylate dehydrogenase: putA.
  (S)-1-Pyrroline-5-carboxylate => L-Glutamate. (S)-1-Pyrroline-5-carboxylate + NAD+ + 2 H2O <=> L-Glutamate + NADH + H+ (R00707, EC 1.2.1.88). Catalysed by RHH-type transcriptional regulator, proline utilization regulon repressor / proline dehydrogenase / delta 1-pyrroline-5-carboxylate dehydrogenase: putA.
  L-1-Pyrroline-3-hydroxy-5-carboxylate => Hydroxyproline. Hydroxyproline + NAD+ <=> L-1-Pyrroline-3-hydroxy-5-carboxylate + NADH + H+ (R03291, EC 1.5.1.2). Catalysed by pyrroline-5-carboxylate reductase: proC, KZ699_20205.
  L-1-Pyrroline-3-hydroxy-5-carboxylate => Hydroxyproline. Hydroxyproline + NADP+ <=> L-1-Pyrroline-3-hydroxy-5-carboxylate + NADPH + H+ (R03293, EC 1.5.1.2). Catalysed by pyrroline-5-carboxylate reductase: proC, KZ699_20205.
  L-4-Hydroxyglutamate semialdehyde => L-erythro-4-Hydroxyglutamate. L-erythro-4-Hydroxyglutamate + NADH + H+ <=> L-4-Hydroxyglutamate semialdehyde + NAD+ + H2O (R05051, EC 1.2.1.88). Catalysed by RHH-type transcriptional regulator, proline utilization regulon repressor / proline dehydrogenase / delta 1-pyrroline-5-carboxylate dehydrogenase: putA.
  L-erythro-4-Hydroxyglutamate => (4R)-4-Hydroxy-2-oxoglutarate. L-erythro-4-Hydroxyglutamate + 2-Oxoglutarate <=> (4R)-4-Hydroxy-2-oxoglutarate + L-Glutamate (R05052, EC 2.6.1.1). Catalysed by aspartate aminotransferase: KZ699_09435, KZ699_19410.
  L-erythro-4-Hydroxyglutamate => (4R)-4-Hydroxy-2-oxoglutarate. D-Aspartate + (4R)-4-Hydroxy-2-oxoglutarate <=> Oxaloacetate + L-erythro-4-Hydroxyglutamate (R05053, EC 2.6.1.21). Catalysed by D-alanine transaminase: KZ699_10980.
  L-1-Pyrroline-3-hydroxy-5-carboxylate => L-erythro-4-Hydroxyglutamate. L-1-Pyrroline-3-hydroxy-5-carboxylate + NAD+ + 2 H2O <=> L-erythro-4-Hydroxyglutamate + NADH + H+ (R04444, EC 1.2.1.88). Catalysed by RHH-type transcriptional regulator, proline utilization regulon repressor / proline dehydrogenase / delta 1-pyrroline-5-carboxylate dehydrogenase: putA.
  L-1-Pyrroline-3-hydroxy-5-carboxylate => L-erythro-4-Hydroxyglutamate. L-1-Pyrroline-3-hydroxy-5-carboxylate + NADP+ + 2 H2O <=> L-erythro-4-Hydroxyglutamate + NADPH + H+ (R04445, EC 1.2.1.88). Catalysed by RHH-type transcriptional regulator, proline utilization regulon repressor / proline dehydrogenase / delta 1-pyrroline-5-carboxylate dehydrogenase: putA.
  L-Ornithine <=> L-Proline. L-Ornithine <=> L-Proline + Ammonia (R00671, EC 4.3.1.12). Catalysed by ornithine cyclodeaminase: KZ699_20390.
  Peptide => L-Proline. Peptide + H2O <=> L-Proline + Peptide (R00135, EC 3.4.11.5). Catalysed by proline iminopeptidase: pip (KZ699_03045), pip (KZ699_03975).
  trans-3-Hydroxy-L-proline => 1-Pyrroline-2-carboxylate. trans-3-Hydroxy-L-proline <=> 1-Pyrroline-2-carboxylate + H2O (R04374, EC 4.2.1.77). Catalysed by trans-L-3-hydroxyproline dehydratase: KZ699_23390.
  Carboxynorspermidine => Norspermidine. Carboxynorspermidine <=> Norspermidine + CO2 (R09082, EC 4.1.1.96). Catalysed by carboxynorspermidine decarboxylase: nspC.
  cis-3-Hydroxy-L-proline => 1-Pyrroline-2-carboxylate. cis-3-Hydroxy-L-proline <=> 1-Pyrroline-2-carboxylate + H2O (R11625, EC 4.2.1.171). Catalysed by cis-L-3-hydroxyproline dehydratase: KZ699_23385.

Modules complete in this genome
  Polyamine biosynthesis, arginine => ornithine => putrescine (M00134)
  Proline biosynthesis, glutamate => proline (M00015)
  Proline degradation, proline => glutamate (M00970)
